Organism: Homo sapiens

Components:
WWP2 (NEDD4-like E3 ubiquitin-protein ligase WWP2, UniProt O00308)
CPSF6 (Cleavage and polyadenylation specificity factor subunit 6, UniProt Q16630)
TMEM255A (Transmembrane protein 255A, UniProt Q5JRV8)
RC3H1 (Roquin-1, UniProt Q5TC82)
USP6NL (USP6 N-terminal-like protein, UniProt Q92738)
WWP1 (NEDD4-like E3 ubiquitin-protein ligase WWP1, UniProt Q9H0M0)

hu.MAP: huMAP3_06752.1
Evidence: machine learning method evidence used in automatic assertion (ECO:0008004)

Complex: Predicted complex CPSF6-RC3H1-TMEM255A-USP6NL and others
Complex Portal accession: CPX-24343